RNA biosynthesis > RNA polymerase II-dependent transcription > transcription initiation > TFIIa basal transcription factor heterodimer
Punica granatum, MapMan bin assignment (PLAZA 5.0)

Identifier: 15.3.3.1
Parent bin: RNA biosynthesis > RNA polymerase II-dependent transcription > transcription initiation
Child terms with annotated genes: RNA biosynthesis > RNA polymerase II-dependent transcription > transcription initiation > TFIIa basal transcription factor heterodimer > large subunit (1); RNA biosynthesis > RNA polymerase II-dependent transcription > transcription initiation > TFIIa basal transcription factor heterodimer > small subunit (1)

RNA biosynthesis > RNA polymerase II-dependent transcription > transcription initiation > TFIIa basal transcription factor heterodimer > large subunit (1):
PGR102G0701

RNA biosynthesis > RNA polymerase II-dependent transcription > transcription initiation > TFIIa basal transcription factor heterodimer > small subunit (1):
- PGR042G3224
